Pathway: Lysine degradation - Clostridium gasigenes
KEGG pathway cgas00310
Organism: Clostridium gasigenes (Prokaryotes > Bacteria > Clostridia > Clostridium)
The steps and any description are KEGG's general ones. This genome's genes are matched to them by orthology.
Class: Metabolism > Amino acid metabolism

Reactions:
  Acetoacetyl-CoA => Acetyl-CoA. 2 Acetyl-CoA <=> CoA + Acetoacetyl-CoA (R00238, EC 2.3.1.9). Catalysed by acetyl-CoA C-acetyltransferase: J1C67_03535.
  Acetoacetate + Butanoyl-CoA => Acetoacetyl-CoA. Butanoyl-CoA + Acetoacetate <=> Butanoic acid + Acetoacetyl-CoA (R01365, EC 2.8.3.9). Catalysed by acetate CoA/acetoacetate CoA-transferase alpha subunit: J1C67_05800; acetate CoA/acetoacetate CoA-transferase beta subunit: J1C67_05795.
  4-Trimethylammoniobutanal => 4-Trimethylammoniobutanoate. 4-Trimethylammoniobutanal + NAD+ + H2O <=> 4-Trimethylammoniobutanoate + NADH + H+ (R03283, EC 1.2.1.3). Catalysed by aldehyde dehydrogenase (NAD+): J1C67_04200, J1C67_16445.
